Organism: Medicago truncatula
Source: MapMan bin assignment (PLAZA 5.0)

Genes assigned to this bin (4):
Medtr1g058050, Medtr2g017985, Medtr8g096810, Medtr2g098170

MapMan bin: Lipid metabolism > glycerolipid biosynthesis > phosphatidylethanolamine > mitochondrial phosphatidylserine decarboxylation pathway > phosphatidylserine-transfer-dependent route > UPS2-Mdm35 phospholipid transfer complex > component UPS2
Identifier: 5.2.4.3.1.1.1
Parent bin: Lipid metabolism > glycerolipid biosynthesis > phosphatidylethanolamine > mitochondrial phosphatidylserine decarboxylation pathway > phosphatidylserine-transfer-dependent route > UPS2-Mdm35 phospholipid transfer complex
